Sphingolipid metabolism - Deinococcus metallilatus
KEGG pathway dmb00600
Organism: Deinococcus metallilatus (Prokaryotes > Bacteria > Deinococcota > Deinococcus)
Genes are placed on KEGG's reference pathway by orthology. The organism may not use every step.
Class: Metabolism > Lipid metabolism

Reactions
Digalactosylceramide => Galactosylceramide. Digalactosylceramide + H2O <=> Galactosylceramide + D-Galactose (R04019, EC 3.2.1.22). Catalysed by alpha-galactosidase: E5F05_09845.
Gangliotriaosylceramide-II3 sulfate => Lactosylceramide sulfate. Gangliotriaosylceramide-II3 sulfate + H2O <=> Lactosylceramide sulfate + N-Acetyl-D-galactosamine (R12963, EC 3.2.1.52). Catalysed by hexosaminidase: E5F05_13180.
GM4 => Galactosylceramide. Galactosylceramide + N-Acetylneuraminate <=> GM4 + H2O (R04018, EC 3.2.1.18). Catalysed by sialidase-1: E5F05_01590.
Globoside => alpha-D-Galactosyl-(1->4)-beta-D-galactosyl-(1->4)-beta-D-glucosyl-(1<->1)-ceramide. alpha-D-Galactosyl-(1->4)-beta-D-galactosyl-(1->4)-beta-D-glucosyl-(1<->1)-ceramide + N-Acetyl-D-galactosamine <=> Globoside + H2O (R04184, EC 3.2.1.52). Catalysed by hexosaminidase: E5F05_13180.
alpha-D-Galactosyl-(1->4)-beta-D-galactosyl-(1->4)-beta-D-glucosyl-(1<->1)-ceramide => Lactosylceramide. alpha-D-Galactosyl-(1->4)-beta-D-galactosyl-(1->4)-beta-D-glucosyl-(1<->1)-ceramide + H2O <=> D-Galactose + Lactosylceramide (R03618, EC 3.2.1.22). Catalysed by alpha-galactosidase: E5F05_09845.
N-Acetyl-D-galactosaminyl-(N-acetylneuraminyl)-D-galactosyl-D-glucosylceramide => GM3. N-Acetyl-D-galactosaminyl-(N-acetylneuraminyl)-D-galactosyl-D-glucosylceramide + H2O <=> GM3 + N-Acetyl-D-galactosamine (R04586, EC 3.2.1.52). Catalysed by hexosaminidase: E5F05_13180.
GM3 => Lactosylceramide. Lactosylceramide + N-Acetylneuraminate <=> GM3 + H2O (R03491, EC 3.2.1.18). Catalysed by sialidase-1: E5F05_01590.
GA2 => Lactosylceramide. GA2 + H2O <=> Lactosylceramide + N-Acetyl-D-galactosamine (R03492, EC 3.2.1.52). Catalysed by hexosaminidase: E5F05_13180.
